N(7)-methylguanine-tRNA biosynthesis in Patiriisocius marinus

Class: tRNA modification. Proteins placed by automatic annotation (unreviewed entries).

Member: tRNA (guanine(46)-N(7))-methyltransferase (EC 2.1.1.33). Genes: trmB (ULMA_24890, A0A5J4J3J2)
  guanosine(46) in tRNA + S-adenosyl-L-methionine = N(7)-methylguanosine(46) in tRNA + S-adenosyl-L-homocysteine [RHEA:42708]
